Photosynthesis > photophosphorylation > photosystem II > LHC-II complex > component LHCb4
Solanum tuberosum, MapMan bin assignment (PLAZA 5.0)

Identifier: 1.1.1.1.2
Parent bin: Photosynthesis > photophosphorylation > photosystem II > LHC-II complex

Genes assigned to this bin (1):
- LOC102583949 (chlorophyll a-b binding protein CP29.1, chloroplastic-like)
